Entner-Doudoroff pathway in Methylobacterium soli

Class: Carbohydrate metabolism. Proteins placed by automatic annotation (unreviewed entries).

Member: phosphogluconate dehydratase (EC 4.2.1.12). Genes: edd (F6X53_31025, A0A6L3SV69)
  6-phospho-D-gluconate = 2-dehydro-3-deoxy-6-phospho-D-gluconate + H2O [RHEA:17277]
